Organism: Mollisia scopiformis. Proteins placed by automatic annotation (unreviewed entries).

Sub-pathway: D-ribose 5-phosphate from D-ribulose 5-phosphate (non-oxidative stage)
Step 1 of 1: ribose-5-phosphate isomerase (EC 5.3.1.6). Genes: LY89DRAFT_602331 (A0A132B3E9)
  aldehydo-D-ribose 5-phosphate = D-ribulose 5-phosphate [RHEA:14657]

Sub-pathway: D-glyceraldehyde 3-phosphate and beta-D-fructose 6-phosphate from D-ribose 5-phosphate and D-xylulose 5-phosphate (non-oxidative stage)
Step 2 of 3: transaldolase (EC 2.2.1.2). Genes: LY89DRAFT_676125 (A0A132BA89), LY89DRAFT_606158 (A0A194XSR5)
  D-sedoheptulose 7-phosphate + D-glyceraldehyde 3-phosphate = D-erythrose 4-phosphate + beta-D-fructose 6-phosphate [RHEA:17053]

Sub-pathway: D-ribulose 5-phosphate from D-glucose 6-phosphate (oxidative stage)
Step 1 of 3: glucose-6-phosphate dehydrogenase (NADP(+)) (EC 1.1.1.49); glucose-6-phosphate dehydrogenase [NAD(P)(+)] (EC 1.1.1.363). Genes: LY89DRAFT_728644 (A0A194XQG9)
  D-glucose 6-phosphate + NADP(+) = 6-phospho-D-glucono-1,5-lactone + NADPH + H(+) [RHEA:15841]
Step 2 of 3: 6-phosphogluconolactonase (EC 3.1.1.31). Genes: LY89DRAFT_578082 (A0A194XLH2)
  6-phospho-D-glucono-1,5-lactone + H2O = 6-phospho-D-gluconate + H(+) [RHEA:12556]
Step 3 of 3: phosphogluconate dehydrogenase (NADP(+)-dependent, decarboxylating) (EC 1.1.1.44). Genes: LY89DRAFT_683463 (A0A194XE85)
  6-phospho-D-gluconate + NADP(+) = D-ribulose 5-phosphate + CO2 + NADPH [RHEA:10116]

Sub-pathway: D-xylulose 5-phosphate from D-ribulose 5-phosphate (non-oxidative stage)
Step 1 of 1: ribulose-phosphate 3-epimerase (EC 5.1.3.1). Genes: LY89DRAFT_700440 (A0A194WT99)
  D-ribulose 5-phosphate = D-xylulose 5-phosphate [RHEA:13677]

Not placed at a step:
Other members. Genes: LY89DRAFT_709087 (A0A194WYW5)

Pathway: pentose phosphate pathway (carbohydrate degradation) in Mollisia scopiformis.
